# Pseudomonas sp. THAF7b

Carbohydrate-active enzymes of this genome, by CAZy family (locus or protein name [GenBank protein]).
Taxonomy ID: 2587845
Lineage: cellular organisms; Bacteria; Pseudomonadati; Pseudomonadota; Gammaproteobacteria; Pseudomonadales; Pseudomonadaceae; Pseudomonas; unclassified Pseudomonas
Glycoside Hydrolases (GH) in 33 proteins; GlycosylTransferases (GT) in 32 proteins; Carbohydrate Esterases (CE) in 2 proteins; Carbohydrate-Binding Modules (CBM) in 11 proteins

GH1
  FIU84_21035 [QFU14449.1]
GH3
  FIU84_13920 (BglX) [QFU13083.1]
  FIU84_08295 (NagZ) [QFU11994.1]
GH5
  FIU84_12640 (Egl2) [QFU12834.1]
  FIU84_07035 (Egl1) [QFU11751.1]
GH13
  FIU84_11050 (Glge1) [QFU12528.1]
  FIU84_10980 (TreY) [QFU12514.1]
  FIU84_02395 (Mall1) [QFU10849.1]
  FIU84_17565 (Mall2) [QFU13776.1]
  FIU84_02390 (Tres1) [QFU10848.1]
  FIU84_17600 (MalS) [QFU13783.1]
  FIU84_00165 [QFU10413.1]
  FIU84_11045 (Tres2) [QFU12527.1]
GH13+CBM20
  FIU84_17615 (AmyP) [QFU13786.1]
GH15
  FIU84_17475 (fragment) [QFU13758.1]
GH23
  FIU84_12605 (SlT) [QFU12827.1]
  FIU84_15820 (Mltf2) [QFU13451.1]
  FIU84_09855 (Mltf1) [QFU12298.1]
  FIU84_14450 [QFU13184.1]
GH23+CBM50+CBM50+CBM50
  FIU84_11520 (MltD) [QFU12620.1]
GH37
  FIU84_19510 (TreF) [QFU14154.1]
GH39
  FIU84_08465 [QFU12028.1]
GH73
  FIU84_06785 (FlgJ) [QFU11701.1]
GH77
  FIU84_10975 (MalQ) [QFU12513.1]
GH103
  FIU84_18960 (Mltb2) [QFU14045.1]
  FIU84_18925 (Mltb1) [QFU14038.1]
GH186
  FIU84_13915 (MdoG) [QFU13082.1]
GHnc
  FIU84_13355 [QFU12972.1]
  FIU84_18955 [QFU14044.1]
GT1
  FIU84_19415 (CrtX) [QFU14135.1]
GT2
  FIU84_08435 [QFU12022.1]
  FIU84_02850 [QFU10940.1]
  FIU84_00235 (IcaA) [QFU10427.1]
  FIU84_12725 (WfgD) [QFU12851.1]
  FIU84_19245 (EpsJ) [QFU14102.1]
  FIU84_08495 (Epse3) [QFU12034.1]
  FIU84_12665 [QFU12839.1]
  FIU84_13910 (OpgH) [QFU13081.1]
GT4
  FIU84_08475 [QFU12030.1]
  FIU84_08450 (PimB) [QFU12025.1]
  FIU84_07160 (PimC) [QFU11775.1]
  FIU84_19275 (RfaG) [QFU14108.1]
  FIU84_08460 [QFU12027.1]
  FIU84_21045 (TuaH) [QFU14451.1]
GT5
  FIU84_10965 (GlgA) [QFU12511.1]
GT9
  FIU84_19280 (RfaC) [QFU14109.1]
  FIU84_19285 (RfaF) [QFU14110.1]
GT19
  FIU84_07415 (LpxB) [QFU11825.1]
GT20
  FIU84_16570 (OtsA) [QFU13592.1]
GT26
  FIU84_12670 (TagA) [QFU12840.1]
GT28
  FIU84_05130 (MurG) [QFU11378.1]
GT30
  FIU84_19160 (WaaA) [QFU14085.1]
GT35
  FIU84_01605 (Malp1) [QFU10691.1]
  FIU84_09400 (Malp2) [QFU12208.1]
GT51
  FIU84_02715 (MrcA) [QFU10913.1]
  FIU84_16710 (MrcB) [QFU13615.1]
  FIU84_20010 (Pbpg2) [QFU14252.1]
GT104
  FIU84_12830 [QFU12872.1]
GT119
  FIU84_05125 (FtsW) [QFU11377.1]
  FIU84_18965 (MrdB) [QFU14046.1]
GTnc
  FIU84_12750 (PseG) [QFU12856.1]
CE4
  FIU84_15910 (PgdA) [QFU13467.1]
CE11
  FIU84_05165 (LpxC) [QFU11384.1]
CBM41+CBM48+GH13
  FIU84_15180 (PulA) [QFU13330.1]
CBM48+GH13
  FIU84_11040 (GlgB) [QFU12526.1]
  FIU84_10990 (GlgX) [QFU12516.1]
  FIU84_10970 (TreZ) [QFU12512.1]
CBM50
  FIU84_07525 (NlpD) [QFU11847.1]
  FIU84_18480 (Amic2) [QFU13952.1]
  FIU84_20785 [QFU14399.1]
  FIU84_00115 [QFU10403.1]